Organism: Brachyspira pilosicoli P43/6/78. Proteins placed by automatic annotation (unreviewed entries).

Sub-pathway: 5,6,7,8-tetrahydrofolate from 7,8-dihydrofolate
Step 1 of 1: dihydrofolate reductase (EC 1.5.1.3). Genes: BPP43_04070 (A0A3B6VLS8)
  (6S)-5,6,7,8-tetrahydrofolate + NADP(+) = 7,8-dihydrofolate + NADPH + H(+) [RHEA:15009]

Pathway: tetrahydrofolate biosynthesis (cofactor biosynthesis) in Brachyspira pilosicoli P43/6/78.
